Chorismate biosynthesis in Porphyromonas asaccharolytica DSM 20707

Class: Metabolic intermediate biosynthesis. Proteins placed by automatic annotation (unreviewed entries).

Sub-pathway: chorismate from D-erythrose 4-phosphate and phosphoenolpyruvate
Step 3 of 7: 3-dehydroquinate dehydratase (EC 4.2.1.10). Genes: aroQ (Poras_0042, F4KKW3)
  3-dehydroquinate = 3-dehydroshikimate + H2O [RHEA:21096]
Step 5 of 7: shikimate kinase (EC 2.7.1.71). Genes: aroK (Poras_0274, F4KMA9)
  shikimate + ATP = 3-phosphoshikimate + ADP + H(+) [RHEA:13121]
Step 6 of 7: 3-phosphoshikimate 1-carboxyvinyltransferase (EC 2.5.1.19). Genes: Poras_1422 (F4KMX7)
  3-phosphoshikimate + phosphoenolpyruvate = 5-O-(1-carboxyvinyl)-3-phosphoshikimate + phosphate [RHEA:21256]
Step 7 of 7: chorismate synthase (EC 4.2.3.5). Genes: aroC (Poras_0215, F4KLY1)
  5-O-(1-carboxyvinyl)-3-phosphoshikimate = chorismate + phosphate [RHEA:21020]
